AMP biosynthesis via de novo pathway in Hoyosella subflava DQS3-9A1

Class: Purine metabolism. Proteins placed by automatic annotation (unreviewed entries).

Sub-pathway: AMP from IMP
Step 1 of 2: adenylosuccinate synthase (EC 6.3.4.4). Genes: purA (AS9A_0507, F6EIN9)
  IMP + L-aspartate + GTP = N(6)-(1,2-dicarboxyethyl)-AMP + GDP + phosphate + 2 H(+) [RHEA:15753]
Step 2 of 2: adenylosuccinate lyase (EC 4.3.2.2). Genes: purB (AS9A_0674, F6EKF7)
  N(6)-(1,2-dicarboxyethyl)-AMP = fumarate + AMP [RHEA:16853]
  (2S)-2-[5-amino-1-(5-phospho-beta-D-ribosyl)imidazole-4-carboxamido]succinate = 5-amino-1-(5-phospho-beta-D-ribosyl)imidazole-4-carboxamide + fumarate [RHEA:23920]
